Protein biosynthesis > translation initiation > Pre-Initiation Complex (PIC) module > eIF2 Met-tRNA binding factor activity > eIF2-GDP recycling complex (eIF2B) > component eIF2B-alpha
Aquilegia oxysepala, MapMan bin assignment (PLAZA 5.0)

Identifier: 17.4.1.2.3.1
Parent bin: Protein biosynthesis > translation initiation > Pre-Initiation Complex (PIC) module > eIF2 Met-tRNA binding factor activity > eIF2-GDP recycling complex (eIF2B)

Genes assigned to this bin (1):
- Aqoxy7G04172
